Organism: Chenopodium quinoa
Source: MapMan bin assignment (PLAZA 5.0)

Genes assigned to this bin (2):
- LOC110734031 (uncharacterized LOC110734031)
- LOC110737818 (uncharacterized LOC110737818)

MapMan bin: Cell cycle organisation > DNA replication > elongation > DNA polymerase delta complex > component POLD3
Identifier: 13.2.3.2.3
Parent bin: Cell cycle organisation > DNA replication > elongation > DNA polymerase delta complex
